# 29648.t000065 targets (part 2 of 2)

Organism: Ricinus communis
Source: PlantRegMap
Method: promoter scan with the factor's binding motif, no further support

Genes with the motif in their promoter, continued:
29880.t000004, 29880.t000006, 29881.t000003, 29883.t000006, 29883.t000008, 29883.t000010, 29883.t000026, 29883.t000029, 29883.t000032, 29883.t000035, 29883.t000058, 29883.t000085, 29883.t000094, 29884.t000003, 29885.t000006, 29887.t000005, 29889.t000002, 29889.t000024, 29889.t000030, 29889.t000080, 29889.t000084, 29889.t000123, 29889.t000130, 29889.t000137, 29889.t000143,
29889.t000159, 29889.t000177, 29889.t000179, 29889.t000184, 29895.t000004, 29895.t000006, 29895.t000012, 29896.t000001, 29898.t000001, 29900.t000026, 29900.t000028, 29900.t000033, 29900.t000047, 29900.t000088, 29901.t000009, 29904.t000004, 29904.t000016, 29904.t000017, 29904.t000018, 29904.t000026, 29904.t000047, 29904.t000051, 29904.t000059, 29904.t000083, 29904.t000092,
29904.t000098, 29904.t000100, 29904.t000123, 29904.t000142, 29905.t000005, 29905.t000007, 29905.t000008, 29905.t000010, 29905.t000017, 29907.t000030, 29908.t000006, 29908.t000029, 29908.t000035, 29908.t000037, 29908.t000045, 29908.t000064, 29908.t000067, 29908.t000068, 29908.t000079, 29908.t000089, 29908.t000098, 29908.t000101, 29908.t000119, 29908.t000121, 29908.t000126,
29908.t000134, 29908.t000144, 29908.t000145, 29908.t000157, 29908.t000164, 29908.t000199, 29908.t000202, 29908.t000218, 29908.t000225, 29908.t000238, 29908.t000257, 29908.t000267, 29908.t000268, 29908.t000288, 29908.t000295, 29908.t000300, 29908.t000309, 29908.t000311, 29908.t000322, 29908.t000325, 29910.t000002, 29910.t000004, 29910.t000005, 29910.t000008, 29910.t000019,
29910.t000031, 29910.t000032, 29910.t000043, 29912.t000004, 29912.t000010, 29912.t000014, 29912.t000016, 29912.t000033, 29912.t000054, 29912.t000055, 29912.t000077, 29912.t000080, 29912.t000087, 29912.t000102, 29912.t000103, 29912.t000104, 29912.t000115, 29912.t000153, 29912.t000154, 29912.t000157, 29912.t000166, 29912.t000173, 29912.t000180, 29912.t000207, 29912.t000209,
29912.t000239, 29912.t000240, 29912.t000241, 29912.t000249, 29912.t000261, 29912.t000271, 29912.t000274, 29912.t000308, 29912.t000311, 29914.t000006, 29915.t000008, 29915.t000010, 29915.t000011, 29915.t000022, 29915.t000023, 29917.t000014, 29917.t000020, 29917.t000022, 29917.t000048, 29917.t000050, 29917.t000064, 29917.t000069, 29917.t000091, 29917.t000092, 29920.t000004,
29923.t000027, 29923.t000040, 29923.t000041, 29923.t000042, 29924.t000005, 29927.t000006, 29927.t000011, 29927.t000021, 29927.t000027, 29927.t000028, 29927.t000032, 29927.t000038, 29929.t000009, 29929.t000010, 29929.t000012, 29929.t000014, 29929.t000019, 29929.t000021, 29929.t000042, 29929.t000046, 29929.t000055, 29929.t000069, 29929.t000073, 29929.t000075, 29929.t000086,
29929.t000091, 29929.t000094, 29929.t000096, 29929.t000144, 29929.t000177, 29929.t000207, 29929.t000214, 29929.t000227, 29929.t000229, 29929.t000254, 29929.t000260, 29929.t000274, 29929.t000275, 29929.t000285, 29929.t000290, 29930.t000006, 29932.t000026, 29932.t000027, 29932.t000028, 29933.t000007, 29933.t000009, 29933.t000019, 29933.t000020, 29933.t000033, 29933.t000049,
29933.t000057, 29933.t000067, 29933.t000072, 29938.t000022, 29938.t000025, 29939.t000016, 29939.t000025, 29939.t000026, 29941.t000003, 29942.t000004, 29942.t000020, 29948.t000004, 29948.t000010, 29948.t000028, 29950.t000024, 29950.t000032, 29950.t000040, 29950.t000041, 29950.t000055, 29950.t000061, 29953.t000020, 29953.t000022, 29957.t000004, 29957.t000010, 29962.t000002,
29964.t000009, 29966.t000007, 29967.t000004, 29968.t000004, 29968.t000013, 29968.t000029, 29968.t000033, 29969.t000013, 29970.t000025, 29970.t000035, 29970.t000040, 29970.t000044, 29970.t000046, 29970.t000050, 29970.t000057, 29973.t000002, 29973.t000012, 29974.t000001, 29976.t000012, 29981.t000016, 29981.t000029, 29981.t000031, 29983.t000017, 29983.t000025, 29983.t000028,
29983.t000029, 29983.t000037, 29983.t000052, 29983.t000062, 29983.t000065, 29983.t000072, 29983.t000083, 29983.t000090, 29983.t000093, 29983.t000097, 29983.t000116, 29983.t000127, 29983.t000142, 29983.t000145, 29983.t000150, 29983.t000152, 29983.t000154, 29983.t000191, 29986.t000031, 29986.t000033, 29986.t000048, 29986.t000050, 29986.t000082, 29986.t000089, 29989.t000021,
29990.t000001, 29990.t000007, 29990.t000021, 29991.t000004, 29991.t000008, 29991.t000011, 29991.t000012, 29991.t000020, 29991.t000027, 29991.t000035, 29991.t000037, 29992.t000004, 29992.t000011, 29992.t000016, 29993.t000008, 29993.t000012, 29993.t000039, 29994.t000019, 29999.t000005, 29999.t000011, 30000.t000010, 30000.t000018, 30003.t000001, 30003.t000017, 30005.t000021,
30005.t000042, 30006.t000002, 30008.t000018, 30010.t000035, 30012.t000002, 30014.t000001, 30014.t000006, 30022.t000004, 30024.t000023, 30024.t000025, 30024.t000053, 30024.t000068, 30025.t000008, 30025.t000009, 30025.t000011, 30025.t000017, 30026.t000009, 30026.t000012, 30026.t000049, 30026.t000059, 30026.t000065, 30026.t000073, 30027.t000032, 30027.t000040, 30028.t000011,
30032.t000002, 30032.t000008, 30039.t000009, 30039.t000010, 30039.t000011, 30040.t000004, 30040.t000015, 30042.t000006, 30045.t000006, 30045.t000017, 30054.t000010, 30054.t000012, 30054.t000017, 30054.t000023, 30054.t000045, 30055.t000014, 30055.t000017, 30055.t000058, 30055.t000088, 30058.t000004, 30058.t000005, 30059.t000017, 30060.t000023, 30061.t000012, 30063.t000001,
30063.t000005, 30063.t000023, 30063.t000027, 30063.t000031, 30063.t000040, 30064.t000005, 30064.t000015, 30064.t000016, 30065.t000026, 30065.t000027, 30066.t000021, 30066.t000024, 30066.t000030, 30066.t000042, 30066.t000044, 30068.t000024, 30068.t000038, 30068.t000039, 30068.t000058, 30068.t000063, 30068.t000067, 30068.t000072, 30068.t000080, 30068.t000106, 30068.t000123,
30068.t000136, 30068.t000140, 30068.t000146, 30071.t000006, 30072.t000005, 30072.t000028, 30072.t000029, 30072.t000038, 30072.t000039, 30072.t000049, 30073.t000005, 30073.t000016, 30073.t000021, 30073.t000029, 30073.t000040, 30073.t000051, 30073.t000063, 30073.t000080, 30073.t000084, 30073.t000095, 30074.t000016, 30074.t000059, 30074.t000090, 30075.t000003, 30075.t000008,
30075.t000013, 30075.t000014, 30075.t000029, 30075.t000056, 30075.t000059, 30076.t000015, 30076.t000030, 30076.t000033, 30076.t000037, 30076.t000063, 30076.t000072, 30076.t000073, 30076.t000075, 30076.t000076, 30076.t000078, 30076.t000106, 30076.t000112, 30076.t000131, 30076.t000134, 30076.t000150, 30076.t000151, 30076.t000166, 30076.t000175, 30076.t000190, 30076.t000191,
30076.t000211, 30076.t000222, 30076.t000226, 30076.t000233, 30076.t000244, 30076.t000245, 30076.t000266, 30076.t000268, 30078.t000021, 30078.t000036, 30078.t000043, 30078.t000049, 30078.t000079, 30078.t000096, 30078.t000109, 30078.t000134, 30084.t000008, 30089.t000002, 30089.t000005, 30089.t000020, 30089.t000033, 30090.t000005, 30090.t000008, 30090.t000010, 30093.t000010,
30093.t000012, 30093.t000018, 30098.t000033, 30099.t000003, 30099.t000008, 30099.t000051, 30099.t000069, 30099.t000096, 30099.t000109, 30099.t000110, 30101.t000011, 30106.t000014, 30106.t000020, 30106.t000034, 30106.t000035, 30109.t000003, 30110.t000010, 30110.t000014, 30111.t000008, 30111.t000019, 30111.t000027, 30111.t000032, 30111.t000042, 30113.t000011, 30113.t000012,
30113.t000014, 30114.t000004, 30114.t000016, 30114.t000018, 30114.t000021, 30115.t000003, 30115.t000020, 30115.t000032, 30115.t000043, 30115.t000055, 30115.t000060, 30115.t000061, 30115.t000078, 30116.t000009, 30116.t000011, 30116.t000012, 30120.t000003, 30122.t000001, 30125.t000009, 30128.t000004, 30128.t000006, 30128.t000012, 30128.t000033, 30128.t000042, 30128.t000049,
30128.t000056, 30128.t000060, 30128.t000076, 30128.t000080, 30128.t000095, 30128.t000101, 30128.t000112, 30128.t000118, 30128.t000131, 30128.t000133, 30128.t000135, 30128.t000142, 30128.t000156, 30128.t000159, 30128.t000161, 30128.t000165, 30128.t000179, 30128.t000187, 30128.t000192, 30128.t000193, 30128.t000206, 30128.t000212, 30128.t000219, 30128.t000222, 30128.t000236,
30128.t000261, 30128.t000267, 30128.t000276, 30128.t000282, 30128.t000311, 30128.t000323, 30128.t000326, 30128.t000332, 30128.t000334, 30128.t000353, 30128.t000357, 30128.t000362, 30128.t000399, 30128.t000400, 30128.t000421, 30128.t000439, 30128.t000444, 30128.t000487, 30128.t000491, 30128.t000503, 30128.t000504, 30128.t000508, 30128.t000511, 30128.t000512, 30129.t000015,
30129.t000023, 30129.t000024, 30130.t000012, 30131.t000008, 30131.t000042, 30131.t000059, 30131.t000061, 30131.t000063, 30131.t000068, 30131.t000093, 30131.t000100, 30131.t000105, 30131.t000111, 30131.t000130, 30131.t000140, 30131.t000165, 30131.t000176, 30131.t000179, 30131.t000182, 30131.t000194, 30131.t000222, 30131.t000225, 30131.t000248, 30131.t000273, 30131.t000274,
30131.t000275, 30131.t000281, 30131.t000300, 30131.t000316, 30131.t000337, 30131.t000343, 30131.t000367, 30131.t000368, 30131.t000384, 30131.t000404, 30131.t000423, 30131.t000428, 30131.t000429, 30133.t000002, 30133.t000004, 30133.t000005, 30136.t000003, 30136.t000013, 30136.t000017, 30136.t000019, 30136.t000048, 30137.t000004, 30137.t000013, 30138.t000002, 30138.t000004,
30138.t000012, 30138.t000014, 30138.t000025, 30138.t000050, 30138.t000082, 30138.t000087, 30138.t000093, 30138.t000100, 30138.t000104, 30138.t000111, 30138.t000118, 30138.t000136, 30138.t000152, 30138.t000155, 30138.t000160, 30138.t000176, 30138.t000180, 30138.t000182, 30138.t000185, 30138.t000196, 30138.t000202, 30138.t000204, 30138.t000217, 30138.t000218, 30138.t000223,
30138.t000224, 30138.t000229, 30138.t000256, 30142.t000004, 30142.t000023, 30143.t000009, 30143.t000011, 30143.t000014, 30146.t000028, 30146.t000030, 30146.t000054, 30146.t000057, 30146.t000059, 30146.t000070, 30146.t000078, 30146.t000084, 30146.t000085, 30146.t000093, 30146.t000098, 30146.t000131, 30146.t000138, 30146.t000142, 30146.t000148, 30146.t000172, 30146.t000193,
30147.t000005, 30147.t000006, 30147.t000014, 30147.t000019, 30147.t000042, 30147.t000060, 30147.t000080, 30147.t000090, 30147.t000096, 30147.t000110, 30147.t000124, 30147.t000139, 30147.t000161, 30147.t000162, 30147.t000165, 30147.t000168, 30147.t000174, 30147.t000222, 30147.t000230, 30147.t000231, 30147.t000245, 30147.t000250, 30147.t000259, 30147.t000266, 30147.t000269,
30147.t000290, 30147.t000322, 30147.t000323, 30147.t000339, 30147.t000341, 30147.t000343, 30147.t000362, 30147.t000363, 30147.t000385, 30147.t000394, 30147.t000395, 30147.t000428, 30147.t000441, 30147.t000452, 30147.t000477, 30147.t000507, 30147.t000522, 30147.t000556, 30147.t000573, 30147.t000584, 30147.t000593, 30147.t000618, 30147.t000622, 30147.t000642, 30147.t000653,
30147.t000660, 30147.t000688, 30147.t000695, 30147.t000703, 30147.t000731, 30147.t000735, 30147.t000746, 30147.t000768, 30147.t000773, 30147.t000781, 30147.t000794, 30147.t000795, 30148.t000009, 30148.t000016, 30148.t000017, 30148.t000018, 30148.t000019, 30148.t000030, 30148.t000031, 30148.t000049, 30148.t000050, 30148.t000056, 30148.t000059, 30148.t000074, 30148.t000080,
30150.t000023, 30150.t000025, 30152.t000001, 30152.t000002, 30152.t000007, 30152.t000015, 30152.t000034, 30152.t000044, 30153.t000008, 30154.t000012, 30154.t000032, 30155.t000022, 30155.t000024, 30156.t000027, 30156.t000030, 30156.t000045, 30156.t000060, 30157.t000009, 30160.t000005, 30162.t000015, 30162.t000028, 30162.t000034, 30167.t000008, 30168.t000003, 30169.t000011,
30169.t000028, 30169.t000035, 30169.t000036, 30169.t000042, 30169.t000048, 30169.t000051, 30169.t000061, 30169.t000077, 30169.t000088, 30169.t000118, 30169.t000124, 30169.t000157, 30169.t000161, 30169.t000172, 30169.t000174, 30169.t000175, 30169.t000187, 30169.t000196, 30169.t000203, 30169.t000215, 30169.t000223, 30169.t000227, 30169.t000230, 30169.t000238, 30169.t000241,
30169.t000277, 30169.t000278, 30169.t000304, 30169.t000306, 30169.t000323, 30169.t000327, 30169.t000361, 30169.t000363, 30169.t000376, 30169.t000381, 30169.t000382, 30169.t000384, 30169.t000388, 30169.t000401, 30169.t000405, 30169.t000413, 30170.t000004, 30170.t000015, 30170.t000020, 30170.t000029, 30170.t000037, 30170.t000041, 30170.t000045, 30170.t000049, 30170.t000057,
30170.t000059, 30170.t000069, 30170.t000072, 30170.t000113, 30170.t000119, 30170.t000127, 30170.t000166, 30170.t000173, 30170.t000186, 30170.t000200, 30170.t000201, 30170.t000213, 30170.t000218, 30170.t000228, 30170.t000230, 30170.t000237, 30170.t000238, 30170.t000239, 30170.t000264, 30170.t000276, 30170.t000278, 30170.t000280, 30170.t000285, 30170.t000291, 30170.t000295,
30170.t000296, 30170.t000301, 30170.t000312, 30170.t000335, 30170.t000354, 30170.t000358, 30170.t000369, 30170.t000378, 30170.t000411, 30170.t000432, 30170.t000446, 30170.t000458, 30170.t000482, 30170.t000496, 30170.t000501, 30170.t000521, 30170.t000533, 30170.t000537, 30170.t000547, 30170.t000558, 30170.t000561, 30170.t000564, 30170.t000583, 30170.t000588, 30170.t000589,
30170.t000622, 30170.t000623, 30170.t000639, 30170.t000654, 30170.t000657, 30170.t000735, 30170.t000737, 30170.t000755, 30170.t000759, 30170.t000762, 30170.t000768, 30170.t000781, 30170.t000785, 30171.t000003, 30171.t000013, 30174.t000013, 30174.t000016, 30174.t000033, 30174.t000034, 30174.t000045, 30174.t000089, 30174.t000098, 30174.t000106, 30174.t000123, 30174.t000125,
30174.t000126, 30174.t000130, 30174.t000141, 30174.t000146, 30174.t000148, 30174.t000151, 30174.t000154, 30174.t000165, 30174.t000166, 30174.t000170, 30174.t000172, 30174.t000174, 30174.t000175, 30174.t000202, 30174.t000207, 30174.t000212, 30174.t000215, 30174.t000216, 30174.t000239, 30174.t000243, 30174.t000246, 30174.t000252, 30174.t000264, 30174.t000275, 30174.t000307,
30174.t000318, 30174.t000321, 30174.t000350, 30174.t000365, 30174.t000382, 30174.t000383, 30174.t000387, 30174.t000404, 30174.t000410, 30174.t000411, 30174.t000416, 30174.t000418, 30174.t000421, 30174.t000427, 30174.t000470, 30174.t000471, 30174.t000473, 30174.t000515, 30174.t000517, 30174.t000519, 30174.t000546, 30174.t000562, 30178.t000022, 30178.t000036, 30178.t000039,
30178.t000044, 30179.t000015, 30179.t000022, 30179.t000023, 30180.t000011, 30180.t000020, 30180.t000021, 30180.t000041, 30180.t000046, 30183.t000014, 30183.t000017, 30186.t000001, 30186.t000027, 30189.t000003, 30189.t000010, 30189.t000023, 30189.t000031, 30189.t000032, 30189.t000035, 30190.t000002, 30190.t000003, 30190.t000015, 30190.t000023, 30190.t000027, 30190.t000033,
30190.t000039, 30190.t000063, 30190.t000096, 30190.t000098, 30190.t000112, 30190.t000126, 30190.t000152, 30190.t000154, 30190.t000158, 30190.t000166, 30190.t000188, 30190.t000255, 30190.t000256, 30190.t000262, 30190.t000264, 30190.t000267, 30190.t000292, 30190.t000296, 30190.t000309, 30190.t000321, 30190.t000324, 30190.t000328, 30190.t000333, 30190.t000340, 30190.t000358,
30190.t000372, 30190.t000381, 30190.t000424, 30190.t000432, 30190.t000433, 30190.t000455, 30190.t000474, 30190.t000475, 30190.t000508, 30190.t000522, 30190.t000526, 30190.t000533, 30190.t000556, 30190.t000579, 30190.t000583, 30190.t000584, 30193.t000007, 30193.t000015, 30198.t000012, 30198.t000022, 30198.t000031, 30198.t000034, 30199.t000003, 30200.t000006, 30202.t000008,
30202.t000009, 30203.t000003, 30204.t000015, 30204.t000024, 30204.t000040, 30204.t000045, 30204.t000046, 30204.t000054, 30204.t000058, 30204.t000064, 30204.t000086, 30204.t000093, 30204.t000095, 30205.t000027, 30206.t000011, 30208.t000004, 30209.t000009, 30209.t000032, 30213.t000008, 30221.t000008, 30221.t000017, 30221.t000021, 30221.t000028, 30221.t000047, 30223.t000001,
30225.t000011, 30225.t000026, 30225.t000044, 30225.t000045, 30226.t000006, 30226.t000048, 30226.t000062, 30226.t000065, 30226.t000071, 30332.t000003, 30710.t000002, 31083.t000003, 31177.t000001, 31394.t000001, 31518.t000001, 31634.t000001, 31902.t000002, 32159.t000001, 32532.t000001, 32713.t000001, 32756.t000002, 32944.t000001, 33544.t000001, 33544.t000002, 34046.t000001,
34658.t000001, 34677.t000001, 34900.t000001, 34900.t000002, 35249.t000002, 35731.t000001, 36953.t000001, 37004.t000001, 38153.t000001, 38421.t000001, 38590.t000001, 38660.t000001, 39462.t000001, 39464.t000001, 39867.t000001, 39921.t000001, 42076.t000006, 43127.t000001, 43588.t000002, 45087.t000001, 45361.t000001, 47936.t000001, 48261.t000001, 48859.t000001, 49177.t000001,
50681.t000001, 51325.t000001, 52054.t000001, 52298.t000002, 52526.t000003, 55371.t000002, 55714.t000002, 55768.t000002, 55768.t000004, 56072.t000001, 56072.t000002, 56427.t000002, 57148.t000001, 57903.t000001, 58083.t000005, 58956.t000001, 59250.t000001, 60170.t000001, 60340.t000001
